Polypeptide chain elongation in Haemonchus contortus

Class: Protein biosynthesis. Proteins placed by automatic annotation (unreviewed entries).

Other members. Genes: A0A7I4YS24
